CYP4B1
Organism: Homo sapiens
Evidence: text mining, prediction, high-throughput screens or automatic expansion of pathway diagrams; not curated as such by hand
Identifier: P13584
Protein name: Cytochrome P450 4B1

Text-mined or predicted regulation:
- ESR1 (Estrogen receptor) regulates transcription of CYP4B1 [HTRIdb, PAZAR, DoRothEA confidence D; PMID 18414489]
- NFKB1 complex induces transcription of CYP4B1 [ExTRI; PMID 15048876]
- NFKB1+NFKB2 complex induces transcription of CYP4B1 [ExTRI; PMID 15048876]
- NFKB1+REL complex induces transcription of CYP4B1 [ExTRI; PMID 15048876]
- NFKB1+RELA complex induces transcription of CYP4B1 [ExTRI; PMID 15048876]
- NFKB1+RELB complex induces transcription of CYP4B1 [ExTRI; PMID 15048876]
- NFKB2 complex induces transcription of CYP4B1 [ExTRI; PMID 15048876]
- NFKB2+REL complex induces transcription of CYP4B1 [ExTRI; PMID 15048876]
- NFKB2+RELA complex induces transcription of CYP4B1 [ExTRI; PMID 15048876]
- NFKB2+RELB complex induces transcription of CYP4B1 [ExTRI; PMID 15048876]
- REL complex induces transcription of CYP4B1 [ExTRI; PMID 15048876]
- RELA complex induces transcription of CYP4B1 [ExTRI; PMID 15048876]
- RELA+RELB complex induces transcription of CYP4B1 [ExTRI; PMID 15048876]
- RELB complex induces transcription of CYP4B1 [ExTRI; PMID 15048876]
- REL+RELA complex induces transcription of CYP4B1 [ExTRI; PMID 15048876]
- REL+RELB complex induces transcription of CYP4B1 [ExTRI; PMID 15048876]
- Transcription factors without a cited paper, each regulates transcription of CYP4B1: CEBPA, CTCF, EGR1, FOXA1, GATA2, GATA3, HNF4A, STAT1, TFAP2C [PAZAR, DoRothEA confidence D]; EP300 [ENCODE-distal]